A KEGG organism pathway
Organism: Thalassospira indica (Prokaryotes > Bacteria > Alphaproteobacteria > Thalassospira)
Genes are placed on KEGG's reference pathway by orthology. The organism may not use every step.
Only part of this genome's gene assignments is listed here.

Reactions
* L-Tryptophan => L-Formylkynurenine. L-Tryptophan + Oxygen <=> L-Formylkynurenine (R00678, EC 1.13.11.11). Catalysed by tryptophan 2,3-dioxygenase: kynA (DY252_07840).
* 3-Hydroxy-L-kynurenine => 3-Hydroxyanthranilate. 3-Hydroxy-L-kynurenine + H2O <=> 3-Hydroxyanthranilate + L-Alanine (R02668, EC 3.7.1.3). Catalysed by kynureninase: kynU (DY252_07835).
* 3-Hydroxyanthranilate => Cinnavalininate. 2 3-Hydroxyanthranilate + 4 Oxygen <=> Cinnavalininate + 2 Superoxide + 2 Hydrogen peroxide + 2 H+ (R02670, EC 1.11.1.21). Catalysed by catalase-peroxidase: katG (DY252_15880).
* Indole-3-acetaldehyde => Indole-3-acetate. Indole-3-acetaldehyde + NAD+ + H2O <=> Indole-3-acetate + NADH + H+ (R02678, EC 1.2.1.3). Catalysed by aldehyde dehydrogenase (NAD+): DY252_04420, DY252_12995, DY252_17310.
* (Indol-3-yl)acetamide => Indole-3-acetate. (Indol-3-yl)acetamide + H2O <=> Indole-3-acetate + Ammonia (R03096, EC 3.5.1.4). Catalysed by amidase: DY252_00160.
* L-Formylkynurenine => Formylanthranilate. L-Formylkynurenine + H2O <=> Formylanthranilate + L-Alanine (R03936, EC 3.7.1.3). Catalysed by kynureninase: kynU.
* L-Kynurenine => Anthranilate. L-Kynurenine + H2O <=> Anthranilate + L-Alanine (R00987, EC 3.7.1.3). Catalysed by kynureninase: kynU.
* 2-Oxoadipate => Glutaryl-CoA. 2-Oxoadipate + CoA + NAD+ <=> Glutaryl-CoA + CO2 + NADH + H+ (R01933, EC 1.2.1.-). Catalysed by dihydrolipoyl dehydrogenase: lpdA (DY252_13180), DY252_20355; 2-oxoglutarate dehydrogenase E2 component (dihydrolipoamide succinyltransferase): DY252_20350.
* Glutaryl-CoA => Crotonoyl-CoA. Glutaryl-CoA + Electron-transferring flavoprotein <=> Crotonoyl-CoA + Reduced electron-transferring flavoprotein + CO2 (R02488, EC 1.3.8.6). Catalysed by glutaryl-CoA dehydrogenase: DY252_04695.
* Crotonoyl-CoA => (S)-3-Hydroxybutanoyl-CoA. (S)-3-Hydroxybutanoyl-CoA <=> Crotonoyl-CoA + H2O (R03026, EC 4.2.1.17). Catalysed by enoyl-CoA hydratase: DY252_00605.
* Acetoacetyl-CoA => Acetyl-CoA. 2 Acetyl-CoA <=> CoA + Acetoacetyl-CoA (R00238, EC 2.3.1.9). Catalysed by acetyl-CoA C-acetyltransferase: DY252_03015, DY252_05105, DY252_19160.
* 5-Hydroxyindoleacetaldehyde => 5-Hydroxyindoleacetate. 5-Hydroxyindoleacetaldehyde + NAD+ + H2O <=> 5-Hydroxyindoleacetate + H+ + NADH (R04903, EC 1.2.1.3). Catalysed by aldehyde dehydrogenase (NAD+): DY252_04420, DY252_12995, DY252_17310.

Name of this pathway: Tryptophan metabolism - Thalassospira indica
KEGG pathway tii00380
Class: Metabolism > Amino acid metabolism
